Organism: Pseudomonas abietaniphila. Proteins placed by automatic annotation (unreviewed entries).

Sub-pathway: 5-aminolevulinate from L-glutamyl-tRNA(Glu)
Step 1 of 2: glutamyl-tRNA reductase (EC 1.2.1.70). Genes: hemA (SAMN05216605_10831, A0A1G8EYM2)
  (S)-4-amino-5-oxopentanoate + tRNA(Glu) + NADP(+) = L-glutamyl-tRNA(Glu) + NADPH + H(+) [RHEA:12344]
Step 2 of 2: glutamate-1-semialdehyde 2,1-aminomutase (EC 5.4.3.8). Genes: hemL (SAMN05216605_116102, A0A1G8MXR9)
  (S)-4-amino-5-oxopentanoate = 5-aminolevulinate [RHEA:14265]

Sub-pathway: coproporphyrinogen-III from 5-aminolevulinate
Step 1 of 4: porphobilinogen synthase (EC 4.2.1.24). Genes: SAMN05216605_101620 (A0A1G7T009)
  2 5-aminolevulinate = porphobilinogen + 2 H2O + H(+) [RHEA:24064]
Step 2 of 4: hydroxymethylbilane synthase (EC 2.5.1.61). Genes: hemC (SAMN05216605_11060, A0A1G8HDV4)
  4 porphobilinogen + H2O = hydroxymethylbilane + 4 NH4(+) [RHEA:13185]
Step 3 of 4: uroporphyrinogen-III synthase (EC 4.2.1.75). Genes: SAMN05216605_11059 (A0A1G8HDW6)
  hydroxymethylbilane = uroporphyrinogen III + H2O [RHEA:18965]
Step 4 of 4: uroporphyrinogen decarboxylase (EC 4.1.1.37). Genes: hemE (SAMN05216605_10384, A0A1G7WWP2)
  uroporphyrinogen III + 4 H(+) = coproporphyrinogen III + 4 CO2 [RHEA:19865]

Sub-pathway: protoporphyrinogen-IX from coproporphyrinogen-III (AdoMet route)
Step 1 of 1: coproporphyrinogen dehydrogenase (EC 1.3.98.3). Genes: SAMN05216605_11150 (A0A1G8IH62)
  coproporphyrinogen III + 2 S-adenosyl-L-methionine = protoporphyrinogen IX + 2 5'-deoxyadenosine + 2 L-methionine + 2 CO2 [RHEA:15425]

Sub-pathway: protoporphyrinogen-IX from coproporphyrinogen-III (O2 route)
Step 1 of 1: coproporphyrinogen oxidase (EC 1.3.3.3). Genes: hemF (SAMN05216605_11848, A0A1G8P1T9)
  coproporphyrinogen III + O2 + 2 H(+) = protoporphyrinogen IX + 2 CO2 + 2 H2O [RHEA:18257]

Sub-pathway: protoporphyrin-IX from protoporphyrinogen-IX
Step 1 of 1. Genes: SAMN05216605_1046 (A0A1G7YLH9)
  protoporphyrinogen IX + 3 A = protoporphyrin IX + 3 AH2 [RHEA:62000]

Pathway: protoporphyrin-IX biosynthesis (porphyrin-containing compound metabolism) in Pseudomonas abietaniphila.
